Organism: Alkalibacterium pelagium. Proteins placed by automatic annotation (unreviewed entries).

Member: purine-nucleoside phosphorylase (EC 2.4.2.1). Genes: SAMN04488099_102131 (A0A1H7GJD4)
  a purine 2'-deoxy-D-ribonucleoside + phosphate = a purine nucleobase + 2-deoxy-alpha-D-ribose 1-phosphate [RHEA:36431]

Pathway: purine nucleoside salvage (purine metabolism) in Alkalibacterium pelagium.
